PpGpp biosynthesis in Petropleomorpha daqingensis

Class: Purine metabolism. Proteins placed by automatic annotation (unreviewed entries).

Sub-pathway: ppGpp from GTP
Step 1 of 2: GTP diphosphokinase (EC 2.7.6.5). Genes: GGQ55_004131 (A0A853CPJ5)
  GTP + ATP = guanosine 3'-diphosphate 5'-triphosphate + AMP [RHEA:22088]
